# Cellular respiration > tricarboxylic acid cycle > succinate dehydrogenase complex > components > flavoprotein component SDH1

Organism: Brassica rapa
Source: MapMan bin assignment (PLAZA 5.0)

Genes assigned to this bin (3):
- BraA09t36626Z
- BraA06t26252Z
- BraA07t29445Z

Identifier: 2.3.6.1.1
Parent bin: Cellular respiration > tricarboxylic acid cycle > succinate dehydrogenase complex > components
